N(7)-methylguanine-tRNA biosynthesis in Levilactobacillus bambusae

Class: tRNA modification. Proteins placed by automatic annotation (unreviewed entries).

Member: tRNA (guanine(46)-N(7))-methyltransferase (EC 2.1.1.33). Genes: trmB (DCM90_02400, A0A2V1N5I4)
  guanosine(46) in tRNA + S-adenosyl-L-methionine = N(7)-methylguanosine(46) in tRNA + S-adenosyl-L-homocysteine [RHEA:42708]
